Coenzyme metabolism > S-adenosyl methionine (SAM) cycle > S-adenosyl homocysteine hydrolase (SAHH)
Oryza sativa Japonica Group, MapMan bin assignment (MapMan store resource 541)

Identifier: 7.3.2
Parent bin: Coenzyme metabolism > S-adenosyl methionine (SAM) cycle

Genes assigned to this bin (1):
- LOC4350455 (adenosylhomocysteinase)
